# Protein modification > phosphorylation > protein kinase (CDC7)

Organism: Aegilops tauschii
Source: MapMan bin assignment (PLAZA 5.0)

Genes assigned to this bin (1):
- AET1Gv20546400

Identifier: 18.4.10
Parent bin: Protein modification > phosphorylation
